Lipopolysaccharide biosynthesis in Lentimicrobium saccharophilum

Class: Bacterial outer membrane biogenesis. Proteins placed by automatic annotation (unreviewed entries).

Member: 3-deoxy-8-phosphooctulonate synthase (EC 2.5.1.55). Genes: TBC1_12176 (A0A0S7C3J6)
  D-arabinose 5-phosphate + phosphoenolpyruvate + H2O = 3-deoxy-alpha-D-manno-2-octulosonate-8-phosphate + phosphate [RHEA:14053]
